Glycerol degradation via glycerol kinase pathway in Fulvimarina pelagi HTCC2506

Class: Polyol metabolism. Proteins placed by automatic annotation (unreviewed entries).

Sub-pathway: sn-glycerol 3-phosphate from glycerol
Step 1 of 1: glycerol kinase (EC 2.7.1.30). Genes: glpK (FP2506_02505, Q0FYB9)
  glycerol + ATP = sn-glycerol 3-phosphate + ADP + H(+) [RHEA:21644]
